Organism: Pseudomonas protegens CHA0. Proteins placed by automatic annotation (unreviewed entries).

Sub-pathway: L-glutamate and succinate from L-arginine
Step 2 of 5: N-succinylarginine dihydrolase (EC 3.5.3.23). Genes: astB (PFLCHA0_c45830, A0A2C9ERN6)
  N(2)-succinyl-L-arginine + 2 H2O + 2 H(+) = N(2)-succinyl-L-ornithine + 2 NH4(+) + CO2 [RHEA:19533]
Step 4 of 5: succinylglutamate-semialdehyde dehydrogenase (EC 1.2.1.71). Genes: astD (PFLCHA0_c45840, A0A2C9ERS1)
  N-succinyl-L-glutamate 5-semialdehyde + NAD(+) + H2O = N-succinyl-L-glutamate + NADH + 2 H(+) [RHEA:10812]
Step 5 of 5: succinylglutamate desuccinylase (EC 3.5.1.96). Genes: astE (PFLCHA0_c45810, A0A2C9ERN2)
  N-succinyl-L-glutamate + H2O = L-glutamate + succinate [RHEA:15169]

Pathway: L-arginine degradation via AST pathway (amino-acid degradation) in Pseudomonas protegens CHA0.
